Glycine biosynthesis in Sphingomonas gilva

Class: Amino-acid biosynthesis. Proteins placed by automatic annotation (unreviewed entries).

Sub-pathway: glycine from L-serine
Step 1 of 1: glycine hydroxymethyltransferase (EC 2.1.2.1). Genes: glyA (D1610_09125, A0A396S2K1)
  (6R)-5,10-methylene-5,6,7,8-tetrahydrofolate + glycine + H2O = (6S)-5,6,7,8-tetrahydrofolate + L-serine [RHEA:15481]
